EMBL GEMs Bifidobacterium tsurumiense JCM 13495: Methionine Metabolism
Organism: Bifidobacterium tsurumiense JCM 13495
19 reactions and 12 genes.
The model file names no subsystems; reactions are grouped by the subsystem or pathway that their identifiers have in BiGG, VMH, KEGG or MetaCyc, so a group may be only a fragment of its pathway.

1. Adenosylhomocysteinase, EC 3.3.1.1
   S-Adenosyl-L-homocysteine + H2O ⇌ Adenosine + L-Homocysteine  (cytosol)
   Genes: WP_026641515.1

2. Cystathionine beta synthase, EC 4.2.1.22
   L-Homocysteine + L-Serine → L-Cystathionine + H2O  (cytosol)
   Genes: WP_026641848.1

3. Cystathionine b-lyase, EC 4.4.1.8
   L-Cystathionine + H2O → L-Homocysteine + Ammonium + Pyruvate  (cytosol)
   Genes: WP_026642444.1 or WP_026642700.1

4. Homocysteine Methyltransferase, EC 2.1.1.10
   L-Homocysteine + S-Methyl-L-methionine → H+ + 2 L-Methionine  (cytosol)

5. Methionine adenosyltransferase, EC 2.5.1.6
   ATP + H2O + L-Methionine → S-Adenosyl-L-methionine + Phosphate + Diphosphate  (cytosol)
   Genes: WP_026642153.1

6. Methionine oxidation (spontaneous)
   Hydrogen peroxide + L-Methionine → H2O + L-Methionine Sulfoxide  (cytosol)
   Genes: none (spontaneous)

7. L-methionine-S-oxide reductase, EC 1.8.4.14
   L-Methionine Sulfoxide + Reduced thioredoxin → H2O + L-Methionine + Oxidized thioredoxin  (cytosol)
   Genes: WP_081693555.1

8. Methionine oxidation 2 (spontaneous)
   Hydrogen peroxide + L-Methionine → H2O + L-methionine-R-sulfoxide  (cytosol)
   Genes: none (spontaneous)

9. L-methionine-R-sulfoxide reductase, EC 1.8.4.14
   L-methionine-R-sulfoxide + Reduced thioredoxin → H2O + L-Methionine + Oxidized thioredoxin  (cytosol)
   Genes: WP_081693555.1

10. Methionine synthase, EC 2.1.1.13
   5-Methyltetrahydrofolate + L-Homocysteine → H+ + L-Methionine + 5,6,7,8-Tetrahydrofolate  (cytosol)
   Genes: WP_026641923.1

11. METS, EC 2.1.1.13
   5-Methyltetrahydrofolate + L-Homocysteine → L-Methionine + 5,6,7,8-Tetrahydrofolate  (cytosol)
   Genes: WP_026641923.1

12. S-adenosylhomocysteine nucleosidase, EC 3.2.2.9
   S-Adenosyl-L-homocysteine + H2O → Adenine + S-Ribosyl-L-homocysteine  (cytosol)
   Genes: WP_026641587.1 or WP_044259606.1

13. S-ribosylhomocysteine cleavage enzyme, EC 4.4.1.21
   S-Ribosyl-L-homocysteine → 4,5-dihydroxy-2,3-pentanedione + L-Homocysteine  (cytosol)
   Genes: WP_034533664.1

14. 4,5-dihydroxy-2,3-pentanedione cyclization (spontaneous)
   4,5-dihydroxy-2,3-pentanedione → H2O + 4-hydroxy-5-methyl-3(2H)-furanone  (cytosol)
   Genes: none (spontaneous)

15. Homoserine O trans acetylase, EC 2.3.1.31
   Acetyl-CoA + L-Homoserine ⇌ CoA + O Acetyl L homoserine  (cytosol)
   Genes: WP_026642616.1 or WP_026642742.1

16. O acetylhomoserine  thiol  lyase, EC 2.5.1.49
   Hydrogen sulfide + O Acetyl L homoserine → Acetate + H+ + L-Homocysteine  (cytosol)
   Genes: WP_026642616.1

17. Homoserine O-succinyltransferase, EC 2.3.1.46
   L-Homoserine + Succinyl-CoA → CoA + O-Succinyl-L-homoserine  (cytosol)
   Genes: WP_026642742.1

18. O-succinylhomoserine lyase (L-cysteine), EC 2.5.1.48
   L-Cysteine + O-Succinyl-L-homoserine → L-Cystathionine + H+ + Succinate  (cytosol)
   Genes: WP_026642616.1

19. O-succinylhomoserine lyase (H2S), EC 2.5.1.48
   Hydrogen sulfide + O-Succinyl-L-homoserine → H+ + L-Homocysteine + Succinate  (cytosol)
   Genes: WP_026642616.1

Genes: WP_026641515.1, WP_026641587.1, WP_044259606.1, WP_026642616.1, WP_026642444.1, WP_026642700.1, WP_026641848.1, WP_026642742.1, WP_026642153.1, WP_026641923.1, WP_081693555.1, WP_034533664.1